UMP biosynthesis via de novo pathway in Teratosphaeria nubilosa

Class: Pyrimidine metabolism. Proteins placed by automatic annotation (unreviewed entries).

Sub-pathway: (S)-dihydroorotate from bicarbonate
Step 2 of 3: aspartate carbamoyltransferase (EC 2.1.3.2); carbamoyl-phosphate synthase (glutamine-hydrolyzing) (EC 6.3.5.5); carbamoyl-phosphate synthase (ammonia) (EC 6.3.4.16); glutaminase (EC 3.5.1.2). Genes: EJ03DRAFT_377951 (A0A6G1KX77)
  carbamoyl phosphate + L-aspartate = N-carbamoyl-L-aspartate + phosphate + H(+) [RHEA:20013]
  hydrogencarbonate + L-glutamine + 2 ATP + H2O = carbamoyl phosphate + L-glutamate + 2 ADP + phosphate + 2 H(+) [RHEA:18633]
  hydrogencarbonate + NH4(+) + 2 ATP = carbamoyl phosphate + 2 ADP + phosphate + 2 H(+) [RHEA:18029]
  L-glutamine + H2O = L-glutamate + NH4(+) [RHEA:15889]

Sub-pathway: orotate from (S)-dihydroorotate (quinone route)
Step 1 of 1: dihydroorotate dehydrogenase (quinone) (EC 1.3.5.2). Genes: EJ03DRAFT_322891 (A0A6G1LPD0)
  (S)-dihydroorotate + a quinone = orotate + a quinol [RHEA:30187]

Sub-pathway: UMP from orotate
Step 1 of 2: orotate phosphoribosyltransferase (EC 2.4.2.10). Genes: EJ03DRAFT_934 (A0A6G1LMN8)
  orotidine 5'-phosphate + diphosphate = orotate + 5-phospho-alpha-D-ribose 1-diphosphate [RHEA:10380]
Step 2 of 2: orotidine-5'-phosphate decarboxylase (EC 4.1.1.23). Genes: EJ03DRAFT_157454 (A0A6G1L379)
  orotidine 5'-phosphate + H(+) = UMP + CO2 [RHEA:11596]

Not placed at a step:
Other members. Genes: EJ03DRAFT_312814 (A0A6G1L918)
